Organism: Magnetospirillum aberrantis SpK. Proteins placed by automatic annotation (unreviewed entries).

Sub-pathway: isocitrate from oxaloacetate
Step 1 of 2: citrate synthase (unknown stereospecificity) (EC 2.3.3.16); citrate (Si)-synthase (EC 2.3.3.1). Genes: gltA (G4223_04870, A0A7C9QSB5)
  oxaloacetate + acetyl-CoA + H2O = citrate + CoA + H(+) [RHEA:16845]
Step 2 of 2: aconitate hydratase (EC 4.2.1.3); 2-methylisocitrate dehydratase (EC 4.2.1.99). Genes: acnA (G4223_05200, A0A7C9QSM9), acnB (G4223_05210, A0A7C9UTD8)
  citrate = D-threo-isocitrate [RHEA:10336]
  (2S,3R)-3-hydroxybutane-1,2,3-tricarboxylate = 2-methyl-cis-aconitate + H2O [RHEA:17941]

Sub-pathway: succinate from succinyl-CoA (ligase route)
Step 1 of 1: succinate--CoA ligase (ADP-forming) (EC 6.2.1.5); succinate--CoA ligase (GDP-forming) (EC 6.2.1.4). Genes: sucD (G4223_12315, A0A7C9QWD9)
  succinate + ATP + CoA = succinyl-CoA + ADP + phosphate [RHEA:17661]
  GTP + succinate + CoA = succinyl-CoA + GDP + phosphate [RHEA:22120]
Step 1 of 1: succinate--CoA ligase (ADP-forming) (EC 6.2.1.5); succinate--CoA ligase (GDP-forming) (EC 6.2.1.4); malate--CoA ligase (EC 6.2.1.9). Genes: sucC (G4223_12320, A0A7C9QUR8)
  succinate + ATP + CoA = succinyl-CoA + ADP + phosphate [RHEA:17661]
  GTP + succinate + CoA = succinyl-CoA + GDP + phosphate [RHEA:22120]
  (S)-malate + ATP + CoA = (S)-malyl-CoA + ADP + phosphate [RHEA:26193]

Sub-pathway: fumarate from succinate (eukaryal route)
Step 1 of 1: succinate dehydrogenase (EC 1.3.5.1). Genes: G4223_12475 (A0A7C9UUJ7), G4223_12470 (A0A7C9UVD3)
  a quinone + succinate = fumarate + a quinol [RHEA:40523]

Not placed at a step:
Other members. Genes: sdhD (G4223_12480, A0A7C9UUR8)

Pathway: tricarboxylic acid cycle (carbohydrate metabolism) in Magnetospirillum aberrantis SpK.
